# Other glycan degradation - Shewanella alkalitolerans
KEGG pathway shns00511
Organism: Shewanella alkalitolerans (Prokaryotes > Bacteria > other Gammaproteobacteria > Shewanella)
The steps and any description are KEGG's general ones. This genome's genes are matched to them by orthology.
Class: Metabolism > Glycan biosynthesis and metabolism

[Genes]
* K0J45_16745: DUF4981 domain-containing protein [K01190; EC 3.2.1.23]
* K0J45_05575: carbohydate-binding domain-containing protein [K12373; EC 3.2.1.52]
